Organism: Malassezia vespertilionis. Proteins placed by automatic annotation (unreviewed entries).

Other members. Genes: MVES_003433 (A0A2N1J7M9), MVES_003227 (A0A2N1J8D8), HRD1 (MVES_002941, A0A2N1J9P6), MVES_002589 (A0A2N1JAU8), BRE1 (MVES_002492, A0A2N1JB06), MVES_002575 (A0A2N1JB36), MVES_002210 (A0A2N1JB73), MVES_001882 (A0A2N1JBD1), RAD18 (MVES_002089, A0A2N1JBM0), MVES_001520 (A0A2N1JCJ4), MVES_001793 (A0A2N1JDP5), SOF1 (MVES_000925, A0A2N1JDY0)

Pathway: protein ubiquitination (protein modification) in Malassezia vespertilionis.
